L-lysine biosynthesis via DAP pathway in Pseudomonas graminis

Class: Amino-acid biosynthesis. Proteins placed by automatic annotation (unreviewed entries).

Sub-pathway: (S)-tetrahydrodipicolinate from L-aspartate
Step 1 of 4: aspartate kinase (EC 2.7.2.4). Genes: FX982_02807 (A0A1C2EFI0)
  L-aspartate + ATP = 4-phospho-L-aspartate + ADP [RHEA:23776]
Step 2 of 4: aspartate-semialdehyde dehydrogenase (EC 1.2.1.11). Genes: asd (FX982_03464, A0A6M8MVF3)
  L-aspartate 4-semialdehyde + phosphate + NADP(+) = 4-phospho-L-aspartate + NADPH + H(+) [RHEA:24284]
Step 3 of 4: 4-hydroxy-tetrahydrodipicolinate synthase (EC 4.3.3.7). Genes: dapA (FX982_02655, A0A4R7VXL8)
  L-aspartate 4-semialdehyde + pyruvate = (2S,4S)-4-hydroxy-2,3,4,5-tetrahydrodipicolinate + H2O + H(+) [RHEA:34171]
Step 4 of 4: 4-hydroxy-tetrahydrodipicolinate reductase (EC 1.17.1.8). Genes: dapB (FX982_02228, A0A6M8M847)
  (S)-2,3,4,5-tetrahydrodipicolinate + NADP(+) + H2O = (2S,4S)-4-hydroxy-2,3,4,5-tetrahydrodipicolinate + NADPH + H(+) [RHEA:35331]
  (S)-2,3,4,5-tetrahydrodipicolinate + NAD(+) + H2O = (2S,4S)-4-hydroxy-2,3,4,5-tetrahydrodipicolinate + NADH + H(+) [RHEA:35323]

Sub-pathway: LL-2,6-diaminopimelate from (S)-tetrahydrodipicolinate (succinylase route)
Step 1 of 3: 2,3,4,5-tetrahydropyridine-2,6-dicarboxylate N-succinyltransferase (EC 2.3.1.117). Genes: dapD (FX982_02551, A0A6M8M9Y5)
  (S)-2,3,4,5-tetrahydrodipicolinate + succinyl-CoA + H2O = (S)-2-succinylamino-6-oxoheptanedioate + CoA [RHEA:17325]
Step 3 of 3: succinyl-diaminopimelate desuccinylase (EC 3.5.1.18). Genes: dapE (FX982_02546, A0A6M8M8X9)
  N-succinyl-(2S,6S)-2,6-diaminopimelate + H2O = (2S,6S)-2,6-diaminopimelate + succinate [RHEA:22608]

Sub-pathway: DL-2,6-diaminopimelate from LL-2,6-diaminopimelate
Step 1 of 1: diaminopimelate epimerase (EC 5.1.1.7). Genes: dapF (FX982_01655, A0A6M8MLV0)
  (2S,6S)-2,6-diaminopimelate = meso-2,6-diaminopimelate [RHEA:15393]

Sub-pathway: L-lysine from DL-2,6-diaminopimelate
Step 1 of 1: diaminopimelate decarboxylase (EC 4.1.1.20). Genes: lysA (FX982_01656, A0A6M8MKN4)
  meso-2,6-diaminopimelate + H(+) = L-lysine + CO2 [RHEA:15101]
